Dimethylallyl diphosphate biosynthesis in Brucella daejeonensis

Class: Isoprenoid biosynthesis. Proteins placed by automatic annotation (unreviewed entries).

Sub-pathway: dimethylallyl diphosphate from (2E)-4-hydroxy-3-methylbutenyl diphosphate
Step 1 of 1: 4-hydroxy-3-methylbut-2-enyl diphosphate reductase (EC 1.17.7.4). Genes: ispH (FHS76_003311, A0A7W9EMF5)
  dimethylallyl diphosphate + 2 oxidized [2Fe-2S]-[ferredoxin] + H2O = (2E)-4-hydroxy-3-methylbut-2-enyl diphosphate + 2 reduced [2Fe-2S]-[ferredoxin] + 2 H(+) [RHEA:24825]
  isopentenyl diphosphate + 2 oxidized [2Fe-2S]-[ferredoxin] + H2O = (2E)-4-hydroxy-3-methylbut-2-enyl diphosphate + 2 reduced [2Fe-2S]-[ferredoxin] + 2 H(+) [RHEA:24488]
